Organism: Rhizophagus clarus. Proteins placed by automatic annotation (unreviewed entries).

Sub-pathway: (R)-mevalonate from acetyl-CoA
Step 3 of 3: hydroxymethylglutaryl-CoA reductase (NADPH) (EC 1.1.1.34). Genes: RclHR1_01170017 (A0A2Z6Q4S2)
  (R)-mevalonate + 2 NADP(+) + CoA = (3S)-3-hydroxy-3-methylglutaryl-CoA + 2 NADPH + 2 H(+) [RHEA:15989]

Pathway: (R)-mevalonate biosynthesis (metabolic intermediate biosynthesis) in Rhizophagus clarus.
